Organism: Amanita muscaria Koide BX008. Proteins placed by automatic annotation (unreviewed entries).

Other members. Genes: M378DRAFT_26843 (A0A0C2WSM1), M378DRAFT_118665 (A0A0C2XLF1)

Pathway: protein neddylation (protein modification) in Amanita muscaria Koide BX008.
